# Carbon fixation in photosynthetic organisms - Hymenobacter cellulosilyticus
KEGG pathway hcu00710
Organism: Hymenobacter cellulosilyticus (Prokaryotes > Bacteria > Bacteroidota > Hymenobacter)
Derived from the reference map by orthology, which does not show that the pathway is active here.
Class: Metabolism > Energy metabolism

Reductive pentose phosphate cycle (Calvin cycle) (module M00165, partly present):
1. CO2 + D-Ribulose 1,5-bisphosphate => 3-Phospho-D-glycerate. Reaction R00024. No gene is listed for this step.
2. 3-Phospho-D-glycerate => 3-Phospho-D-glyceroyl phosphate. ATP + 3-Phospho-D-glycerate <=> ADP + 3-Phospho-D-glyceroyl phosphate (R01512, EC 2.7.2.3). Catalysed by phosphoglycerate kinase: MUN79_14070.
3. 3-Phospho-D-glyceroyl phosphate => D-Glyceraldehyde 3-phosphate. D-Glyceraldehyde 3-phosphate + Orthophosphate + NAD+ <=> 3-Phospho-D-glyceroyl phosphate + NADH + H+ (R01061, EC 1.2.1.12). Catalysed by glyceraldehyde 3-phosphate dehydrogenase (phosphorylating): gap (MUN79_21850).
4. D-Glyceraldehyde 3-phosphate <=> Glycerone phosphate (R01015, EC 5.3.1.1). Catalysed by triosephosphate isomerase (TIM): tpiA (MUN79_08010).
5. D-Glyceraldehyde 3-phosphate + Glycerone phosphate => D-Fructose 1,6-bisphosphate. D-Fructose 1,6-bisphosphate <=> Glycerone phosphate + D-Glyceraldehyde 3-phosphate (R01068, EC 4.1.2.13). Catalysed by fructose-bisphosphate aldolase, class II: fbaA (MUN79_27480).
6. D-Fructose 1,6-bisphosphate => D-Fructose 6-phosphate. D-Fructose 1,6-bisphosphate + H2O <=> D-Fructose 6-phosphate + Orthophosphate (R00762, EC 3.1.3.11). Catalysed by fructose-1,6-bisphosphatase I: fbp (MUN79_18060).
7. D-Fructose 6-phosphate + D-Glyceraldehyde 3-phosphate <=> D-Erythrose 4-phosphate + D-Xylulose 5-phosphate (R01067, EC 2.2.1.1). Catalysed by transketolase: MUN79_22540, MUN79_22555.
8. D-Erythrose 4-phosphate + Glycerone phosphate => Sedoheptulose 1,7-bisphosphate. Sedoheptulose 1,7-bisphosphate <=> Glycerone phosphate + D-Erythrose 4-phosphate (R01829, EC 4.1.2.13). Catalysed by fructose-bisphosphate aldolase, class II: fbaA.
9. From the product of step 7: D-Erythrose 4-phosphate + D-Fructose 6-phosphate => Sedoheptulose 7-phosphate + D-Glyceraldehyde 3-phosphate. Sedoheptulose 7-phosphate + D-Glyceraldehyde 3-phosphate <=> D-Erythrose 4-phosphate + D-Fructose 6-phosphate (R08575, EC 2.2.1.2). Catalysed by transaldolase: fsa (MUN79_16535); transaldolase / glucose-6-phosphate isomerase: MUN79_09815.
10. From the product of step 8: Sedoheptulose 1,7-bisphosphate => Sedoheptulose 7-phosphate. Reaction R01845. No gene is listed for this step.
11. Sedoheptulose 7-phosphate + D-Glyceraldehyde 3-phosphate <=> D-Ribose 5-phosphate + D-Xylulose 5-phosphate (R01641, EC 2.2.1.1). Catalysed by transketolase: MUN79_22540, MUN79_22555.
12. D-Ribose 5-phosphate <=> D-Ribulose 5-phosphate (R01056, EC 5.3.1.6). Catalysed by ribose 5-phosphate isomerase A: rpiA (MUN79_22035); ribose 5-phosphate isomerase B: rpiB (MUN79_05020).
13. From the product of step 11: D-Xylulose 5-phosphate => D-Ribulose 5-phosphate. Reaction R01529. No gene is listed for this step.
14. D-Ribulose 5-phosphate => D-Ribulose 1,5-bisphosphate. Reaction R01523. No gene is listed for this step.

Further reactions:
  Oxaloacetate => (S)-Malate. (S)-Malate + NAD+ <=> Oxaloacetate + NADH + H+ (R00342, EC 1.1.1.37). Catalysed by malate dehydrogenase: mdh (MUN79_11675).
  Oxaloacetate => Phosphoenolpyruvate. ATP + Oxaloacetate <=> ADP + Phosphoenolpyruvate + CO2 (R00341, EC 4.1.1.49). Catalysed by phosphoenolpyruvate carboxykinase (ATP): pckA (MUN79_21100).
